AGORA2 Megamonas funiformis YIT 11815: Terpenoid backbone biosynthesis
Organism: Megamonas funiformis YIT 11815
14 reactions and 9 genes.
Reactions are grouped by the subsystem they have in other AGORA2 strains.

reaction | equation | compartment | EC | gene rule | PMID
1-deoxy-D-xylulose 5-phosphate synthase | Glyceraldehyde 3-phosphate + H+ + Pyruvate → CO2 + 1-deoxy-D-xylulose 5-phosphate | cytoplasm | 4.1.3.37 | 742816.3.598.peg | -
1-deoxy-D-xylulose reductoisomerase, reversible | 1-deoxy-D-xylulose 5-phosphate + H+ + NADPH ⇌ 2-C-methyl-D-erythritol 4-phosphate + NADP+ | cytoplasm | 1.1.1.267 | g.27486.CDS.1041 | -
2-C-methyl-D-erythritol 4-phosphate cytidylyltransferase | 2-C-methyl-D-erythritol 4-phosphate + CTP + H+ → 4-(cytidine 5-diphospho)-2-C-methyl-D-erythritol + Diphosphate | cytoplasm | 2.7.7.60 | g.27486.CDS.735 | -
4-(cytidine 5-diphospho)-2-C-methyl-D-erythritol kinase | 4-(cytidine 5-diphospho)-2-C-methyl-D-erythritol + ATP → 2-phospho-4-(cytidine 5-diphospho)-2-C-methyl-D-erythritol + ADP + H+ | cytoplasm | 2.7.1.148 | g.27486.CDS.1155 | -
2-C-methyl-D-erythritol 2,4-cyclodiphosphate synthase | 2-phospho-4-(cytidine 5-diphospho)-2-C-methyl-D-erythritol → 2-C-methyl-D-erythritol 2,4-cyclodiphosphate + CMP | cytoplasm | 4.6.1.12 | g.27486.CDS.4 | -
2C-methyl-D-erythritol 2,4 cyclodiphosphate dehydratase | 2-C-methyl-D-erythritol 2,4-cyclodiphosphate + NADH → 1-hydroxy-2-methyl-2-(E)-butenyl 4-diphosphate + H2O + NAD+ | cytoplasm | 1.17.7.1 | g.27486.CDS.1351 | -
1-hydroxy-2-methyl-2-(E)-butenyl 4-diphosphate reductase (dmpp) | 1-hydroxy-2-methyl-2-(E)-butenyl 4-diphosphate + H+ + NADH → Dimethylallyl diphosphate + H2O + NAD+ | cytoplasm | 1.17.1.2 | g.27486.CDS.596 | -
4-hydroxy-3-methylbut-2-enyl diphosphate reductase (NADP), reversible | 1-hydroxy-2-methyl-2-(E)-butenyl 4-diphosphate + H+ + NADPH ⇌ Dimethylallyl diphosphate + H2O + NADP+ | cytoplasm | 1.17.1.2 | g.27486.CDS.596 | -
1-hydroxy-2-methyl-2-(E)-butenyl 4-diphosphate reductase (ipdp) | 1-hydroxy-2-methyl-2-(E)-butenyl 4-diphosphate + H+ + NADH → H2O + Isopentenyl diphosphate + NAD+ | cytoplasm | 1.17.1.2 | g.27486.CDS.596 | -
geranylgeranyltranstransferase | 2-trans,6-trans,10-trans-geranylgeranyl diphosphate(3-) + Isopentenyl diphosphate → all-trans-Pentaprenyl diphosphate + Diphosphate | cytoplasm | 2.5.1.81 | g.27486.CDS.833 or g.27486.CDS.988 | -
trans-pentaprenyltranstransferase | Isopentenyl diphosphate + all-trans-Pentaprenyl diphosphate → all-trans-Hexaprenyl diphosphate + Diphosphate | cytoplasm | 2.5.1.90 | g.27486.CDS.833 or g.27486.CDS.988 | -
trans-hexaprenyltranstransferase | all-trans-Hexaprenyl diphosphate + Isopentenyl diphosphate → all-trans-Heptaprenyl diphosphate + Diphosphate | cytoplasm | 2.5.1.30 | g.27486.CDS.833 or (unknown gene and g.27486.CDS.988) | -
all-trans-Heptaprenyltransferase | all-trans-Heptaprenyl diphosphate + Isopentenyl diphosphate → all-trans-Octaprenyl diphosphate + Diphosphate | cytoplasm | 2.5.1.90 | g.27486.CDS.833 | -
isopentenyl-diphosphateNAD(P)+ oxidoreductase | 1-hydroxy-2-methyl-2-(E)-butenyl 4-diphosphate + H+ + NADPH → H2O + Isopentenyl diphosphate + NADP+ | cytoplasm | 1.17.1.2 | g.27486.CDS.596 | -